Organism: Acinetobacter larvae. Proteins placed by automatic annotation (unreviewed entries).

Sub-pathway: glutathione from L-cysteine and L-glutamate
Step 1 of 2: glutamate--cysteine ligase (EC 6.3.2.2). Genes: gshA (BFG52_16055, A0A1B2M3D2)
  L-cysteine + L-glutamate + ATP = gamma-L-glutamyl-L-cysteine + ADP + phosphate + H(+) [RHEA:13285]
Step 2 of 2: glutathione synthase (EC 6.3.2.3). Genes: gshB (BFG52_15765, A0A1B2M3F0)
  gamma-L-glutamyl-L-cysteine + glycine + ATP = glutathione + ADP + phosphate + H(+) [RHEA:13557]

Pathway: glutathione biosynthesis (sulfur metabolism) in Acinetobacter larvae.
